Biotin biosynthesis in Coleophoma cylindrospora

Class: Cofactor biosynthesis. Proteins placed by automatic annotation (unreviewed entries).

Other members. Genes: BP6252_08102 (A0A3D8RBV2), BP6252_08103 (A0A3D8RC32)
